Organism: Subtercola boreus. Proteins placed by automatic annotation (unreviewed entries).

Sub-pathway: isopentenyl diphosphate from 1-deoxy-D-xylulose 5-phosphate
Step 1 of 6: 1-deoxy-D-xylulose-5-phosphate reductoisomerase (EC 1.1.1.267). Genes: dxr (B7R54_10370, A0A3E0VJC1)
  2-C-methyl-D-erythritol 4-phosphate + NADP(+) = 1-deoxy-D-xylulose 5-phosphate + NADPH + H(+) [RHEA:13717]
Step 3 of 6: 4-(cytidine 5'-diphospho)-2-C-methyl-D-erythritol kinase (EC 2.7.1.148). Genes: ispE (B7R54_11975, A0A3E0VK65)
  4-CDP-2-C-methyl-D-erythritol + ATP = 4-CDP-2-C-methyl-D-erythritol 2-phosphate + ADP + H(+) [RHEA:18437]
Step 4 of 6: 2-C-methyl-D-erythritol 2,4-cyclodiphosphate synthase (EC 4.6.1.12); 2-C-methyl-D-erythritol 4-phosphate cytidylyltransferase (EC 2.7.7.60). Genes: ispDF (B7R54_12740, A0A3E0VJS2)
  4-CDP-2-C-methyl-D-erythritol 2-phosphate = 2-C-methyl-D-erythritol 2,4-cyclic diphosphate + CMP [RHEA:23864]
  2-C-methyl-D-erythritol 4-phosphate + CTP + H(+) = 4-CDP-2-C-methyl-D-erythritol + diphosphate [RHEA:13429]
Step 5 of 6: (E)-4-hydroxy-3-methylbut-2-enyl-diphosphate synthase (flavodoxin) (EC 1.17.7.3). Genes: ispG (B7R54_10345, A0A3E0VHZ9)
  (2E)-4-hydroxy-3-methylbut-2-enyl diphosphate + oxidized [flavodoxin] + H2O + 2 H(+) = 2-C-methyl-D-erythritol 2,4-cyclic diphosphate + reduced [flavodoxin] [RHEA:43604]

Pathway: isopentenyl diphosphate biosynthesis via DXP pathway (isoprenoid biosynthesis) in Subtercola boreus.
